AMP biosynthesis via de novo pathway in Syntrophomonas wolfei subsp. wolfei str. Goettingen G311

Class: Purine metabolism. Proteins placed by automatic annotation (unreviewed entries).

Sub-pathway: AMP from IMP
Step 2 of 2: adenylosuccinate lyase (EC 4.3.2.2). Genes: Swol_1779 (Q0AW27)
  N(6)-(1,2-dicarboxyethyl)-AMP = fumarate + AMP [RHEA:16853]
  (2S)-2-[5-amino-1-(5-phospho-beta-D-ribosyl)imidazole-4-carboxamido]succinate = 5-amino-1-(5-phospho-beta-D-ribosyl)imidazole-4-carboxamide + fumarate [RHEA:23920]
